# Secondary metabolism > terpenoids > carotenoid biosynthesis > carotenes > phytoene desaturase (PDS)

Organism: Sequoiadendron giganteum
Source: MapMan bin assignment (PLAZA 5.0)

Genes assigned to this bin (1):
- SEGI_34351

Identifier: 9.1.6.1.2
Parent bin: Secondary metabolism > terpenoids > carotenoid biosynthesis > carotenes
